Propanoate degradation in Stenotrophomonas maltophilia K279a

Class: Organic acid metabolism. Proteins placed by automatic annotation (unreviewed entries).

Member: aconitate hydratase (EC 4.2.1.3); 2-methylcitrate dehydratase (EC 4.2.1.79). Genes: prpD (Smlt3604, B2FQH2)
  citrate = D-threo-isocitrate [RHEA:10336]
  (2S,3S)-2-methylcitrate = 2-methyl-cis-aconitate + H2O [RHEA:17725]
Member: aconitate hydratase (EC 4.2.1.3); 2-methylisocitrate dehydratase (EC 4.2.1.99). Genes: acnB (Smlt2245, B2FQ97)
  citrate = D-threo-isocitrate [RHEA:10336]
  (2S,3R)-3-hydroxybutane-1,2,3-tricarboxylate = 2-methyl-cis-aconitate + H2O [RHEA:17941]
Member: methylisocitrate lyase (EC 4.1.3.30). Genes: prpB (Smlt3610, B2FQH8)
  (2S,3R)-3-hydroxybutane-1,2,3-tricarboxylate = pyruvate + succinate [RHEA:16809]
